A KEGG organism pathway
Organism: Streptomyces rubrolavendulae (Prokaryotes > Bacteria > Actinomycetota > Streptomyces)
Projected from a reference pathway through KEGG orthologs, so not all of it need apply to this organism.

[Reaction sequence 1 (genes listed for only part of it)]
(1) L-Aspartate => 4-Phospho-L-aspartate. ATP + L-Aspartate <=> ADP + 4-Phospho-L-aspartate (R00480, EC 2.7.2.4). Catalysed by aspartate kinase: lysC (A4G23_02366), ask (A4G23_02995).
(2) 4-Phospho-L-aspartate => L-Aspartate 4-semialdehyde. L-Aspartate 4-semialdehyde + Orthophosphate + NADP+ <=> 4-Phospho-L-aspartate + NADPH + H+ (R02291, EC 1.2.1.11). Catalysed by aspartate-semialdehyde dehydrogenase: asd_2 (A4G23_02367), asd_1 (A4G23_01720).
(3) L-Aspartate 4-semialdehyde <=> L-Homoserine. L-Homoserine + NAD+ <=> L-Aspartate 4-semialdehyde + NADH + H+ (R01773, EC 1.1.1.3). Catalysed by homoserine dehydrogenase: hom (A4G23_03945). Alternatively: L-Homoserine + NADP+ <=> L-Aspartate 4-semialdehyde + NADPH + H+ (R01775, EC 1.1.1.3). Catalysed by homoserine dehydrogenase: hom.
(4) L-Homoserine <=> O-Succinyl-L-homoserine. Succinyl-CoA + L-Homoserine <=> CoA + O-Succinyl-L-homoserine (R01777, EC 2.3.1.46). Catalysed by homoserine O-succinyltransferase/O-acetyltransferase: metA (A4G23_01554).
(5) O-Succinyl-L-homoserine => L-Cystathionine. O-Succinyl-L-homoserine + L-Cysteine <=> L-Cystathionine + Succinate (R03260, EC 2.5.1.48). Catalysed by cystathionine gamma-synthase: metB (A4G23_03633).
(6) From the product of step 3: L-Homoserine => O-Phospho-L-homoserine. ATP + L-Homoserine <=> ADP + O-Phospho-L-homoserine (R01771, EC 2.7.1.39). Catalysed by homoserine kinase: thrB (A4G23_03947).
(7) O-Phospho-L-homoserine => L-Cystathionine. Reaction R13363. No gene is listed for this step.
(8) L-Cystathionine => L-Homocysteine. L-Cystathionine + H2O <=> L-Homocysteine + Ammonia + Pyruvate (R01286, EC 4.4.1.13). Catalysed by cysteine-S-conjugate beta-lyase: patB (A4G23_02951).
(9) L-Homocysteine => L-Methionine. 5-Methyltetrahydrofolate + L-Homocysteine <=> Tetrahydrofolate + L-Methionine (R00946, EC 2.1.1.13). Catalysed by 5-methyltetrahydrofolate--homocysteine methyltransferase: metH (A4G23_00891).

[Reaction sequence 2]
(1) L-Methionine => S-Adenosyl-L-methionine. Orthophosphate + Diphosphate + S-Adenosyl-L-methionine <=> ATP + L-Methionine + H2O (R00177, EC 2.5.1.6). Catalysed by S-adenosylmethionine synthetase: metK (A4G23_00720).
(2) S-Adenosyl-L-methionine => S-Adenosyl-L-homocysteine. S-Adenosyl-L-methionine + DNA cytosine <=> S-Adenosyl-L-homocysteine + 5-Methylcytosine in DNA (R04858, EC 2.1.1.37). Catalysed by DNA (cytosine-5)-methyltransferase 1: haeIIIM (A4G23_00546).
(3) S-Adenosyl-L-homocysteine => L-Homocysteine. S-Adenosyl-L-homocysteine + H2O <=> Adenosine + L-Homocysteine (R00192, EC 3.13.2.1). Catalysed by adenosylhomocysteinase: ahcY (A4G23_02026).
(4) L-Serine + L-Homocysteine => L-Cystathionine. L-Serine + L-Homocysteine <=> L-Cystathionine + H2O (R01290, EC 4.2.1.22). Catalysed by cystathionine beta-synthase: cbs (A4G23_02101).

[Further reactions]
* S-Adenosylmethioninamine => 5'-Methylthioadenosine. S-Adenosylmethioninamine + Putrescine <=> 5'-Methylthioadenosine + Spermidine (R01920, EC 2.5.1.16). Catalysed by spermidine synthase: speE_1 (A4G23_00164), speE_2 (A4G23_02946).
* 5'-Methylthioadenosine => 5-Methylthio-D-ribose. 5'-Methylthioadenosine + H2O <=> Adenine + 5-Methylthio-D-ribose (R01401, EC 3.2.2.9). Catalysed by adenosylhomocysteine nucleosidase: mtnN (A4G23_03646).
* 5'-Methylthioadenosine => S-Methyl-5-thio-D-ribose 1-phosphate. 5'-Methylthioadenosine + Orthophosphate <=> Adenine + S-Methyl-5-thio-D-ribose 1-phosphate (R01402, EC 2.4.2.28). Catalysed by 5'-methylthioadenosine phosphorylase: mtnP (A4G23_02228); purine-nucleoside/S-methyl-5'-thioadenosine phosphorylase / adenosine deaminase: yfiH (A4G23_01270).
* S-Methyl-5-thio-D-ribose 1-phosphate <=> S-Methyl-5-thio-D-ribulose 1-phosphate (R04420, EC 5.3.1.23). Catalysed by methylthioribose-1-phosphate isomerase: mtnA (A4G23_02014).
* S-Adenosyl-L-homocysteine => S-Ribosyl-L-homocysteine. S-Adenosyl-L-homocysteine + H2O <=> S-Ribosyl-L-homocysteine + Adenine (R00194, EC 3.2.2.9). Catalysed by adenosylhomocysteine nucleosidase: mtnN.
* L-Cystathionine <=> L-Cysteine. L-Cystathionine + H2O <=> L-Cysteine + Ammonia + 2-Oxobutanoate (R01001, EC 4.4.1.1). Catalysed by cystathionine gamma-lyase: metC (A4G23_02776).
* O-Acetyl-L-serine + Hydrogen sulfide => L-Cysteine. O-Acetyl-L-serine + Hydrogen sulfide <=> L-Cysteine + Acetate (R00897, EC 2.5.1.47). Catalysed by cysteine synthase: sbnA_1 (A4G23_00368).
* L-Homocysteine => L-Methionine. S-Methyl-L-methionine + L-Homocysteine <=> 2 L-Methionine (R11063, EC 2.1.1.10). Catalysed by homocysteine S-methyltransferase: mmuM (A4G23_04987).
* L-Homoserine => O-Acetyl-L-homoserine. Acetyl-CoA + L-Homoserine <=> CoA + O-Acetyl-L-homoserine (R01776, EC 2.3.1.31). Catalysed by homoserine O-succinyltransferase/O-acetyltransferase: metA.
* O-Acetyl-L-homoserine => L-Homocysteine. O-Acetyl-L-homoserine + Thiosulfate + Thioredoxin + H+ <=> L-Homocysteine + Sulfite + Thioredoxin disulfide + Acetate (R02026). Catalysed by cystathionine gamma-synthase: metB.
* O-Acetyl-L-homoserine => L-Cystathionine. O-Acetyl-L-homoserine + L-Cysteine <=> L-Cystathionine + Acetate (R03217, EC 2.5.1.48). Catalysed by cystathionine gamma-synthase: metB.
* O-Succinyl-L-homoserine => 2-Oxobutanoate. O-Succinyl-L-homoserine + H2O <=> 2-Oxobutanoate + Succinate + Ammonia (R00999, EC 2.5.1.48). Catalysed by cystathionine gamma-synthase: metB.
* 2-Oxobutanoate <=> (S)-2-Aminobutanoate. (S)-2-Aminobutanoate + 2-Oxoglutarate <=> 2-Oxobutanoate + L-Glutamate (R10991, EC 2.6.1.42). Catalysed by branched-chain amino acid aminotransferase: ilvE_2 (A4G23_04084), ilvE_1 (A4G23_00790).
* (S)-2-Aminobutanoate => gamma-L-Glutamyl-L-2-aminobutyrate. ATP + L-Glutamate + (S)-2-Aminobutanoate <=> ADP + Orthophosphate + gamma-L-Glutamyl-L-2-aminobutyrate (R10993, EC 6.3.2.2). Catalysed by glutamate---cysteine ligase: gshA (A4G23_05245).
* O-Succinyl-L-homoserine => L-Homocysteine. O-Succinyl-L-homoserine + Hydrogen sulfide <=> L-Homocysteine + Succinate (R01288, EC 2.5.1.48, 2.5.1.-). Catalysed by cystathionine gamma-synthase: metB; O-succinylhomoserine sulfhydrylase: metZ (A4G23_01553).
* L-Cysteine <=> Pyruvate. L-Cysteine + H2O <=> Hydrogen sulfide + Pyruvate + Ammonia (R00782, EC 4.4.1.1, 4.4.1.13). Catalysed by cystathionine gamma-lyase: metC; cysteine-S-conjugate beta-lyase: patB.
* 3-Sulfino-L-alanine => 3-Sulfinylpyruvate. 3-Sulfino-L-alanine + 2-Oxoglutarate <=> 3-Sulfinylpyruvate + L-Glutamate (R02619, EC 2.6.1.1). Catalysed by aspartate aminotransferase: A4G23_03312; aspartate aminotransferase: tyrB (A4G23_04927).
* Mercaptopyruvate => Pyruvate. Mercaptopyruvate + Thioredoxin <=> Hydrogen sulfide + Pyruvate + Thioredoxin disulfide (R03105, EC 2.8.1.2). Catalysed by thiosulfate/3-mercaptopyruvate sulfurtransferase: sseA (A4G23_04347), A4G23_02528.
* L-Cysteine <=> Mercaptopyruvate. L-Cysteine + 2-Oxoglutarate <=> Mercaptopyruvate + Glutamate (R00896, EC 2.6.1.1). Catalysed by aspartate aminotransferase: A4G23_03312; aspartate aminotransferase: tyrB.
* L-Cysteate <=> 3-Sulfopyruvate. L-Cysteate + 2-Oxoglutarate <=> 3-Sulfopyruvate + L-Glutamate (R02433, EC 2.6.1.1). Catalysed by aspartate aminotransferase: A4G23_03312; aspartate aminotransferase: tyrB.
* L-Cystine => Thiocysteine. L-Cystine + H2O <=> Pyruvate + Ammonia + Thiocysteine (R02408, EC 4.4.1.1, 4.4.1.13). Catalysed by cystathionine gamma-lyase: metC; cysteine-S-conjugate beta-lyase: patB.
* L-Serine => Dehydroalanine. L-Serine <=> Dehydroalanine + H2O (R00590, EC 4.3.1.17). Catalysed by L-serine dehydratase: sdaA (A4G23_04038).
* O-Phospho-L-serine <=> 3-Phosphonooxypyruvate. O-Phospho-L-serine + 2-Oxoglutarate <=> 3-Phosphonooxypyruvate + L-Glutamate (R04173, EC 2.6.1.52). Catalysed by phosphoserine aminotransferase: serC (A4G23_02358).
* 3-Phosphonooxypyruvate <=> 3-Phospho-D-glycerate. 3-Phospho-D-glycerate + NAD+ <=> 3-Phosphonooxypyruvate + NADH + H+ (R01513, EC 1.1.1.95). Catalysed by D-3-phosphoglycerate dehydrogenase / 2-oxoglutarate reductase: serA (A4G23_04076).
* O-Phospho-L-serine => L-Cysteine. O-Phospho-L-serine + Hydrogen sulfide <=> L-Cysteine + Orthophosphate (R07274, EC 2.5.1.47). Catalysed by cysteine synthase: sbnA_1.
* 1-Aminocyclopropane-1-carboxylate => 2-Oxobutanoate. 1-Aminocyclopropane-1-carboxylate + H2O <=> 2-Oxobutanoate + Ammonia (R00997, EC 3.5.99.7). Catalysed by 1-aminocyclopropane-1-carboxylate deaminase: dcyD (A4G23_03861).
* (2R)-3-Sulfolactate <=> 3-Sulfopyruvate. (2R)-3-Sulfolactate + NAD+ <=> 3-Sulfopyruvate + NADH + H+ (R07136, EC 1.1.1.37). Catalysed by malate dehydrogenase: mdh (A4G23_03498).

[Compounds on the reference map, across all species]
S-Adenosyl-L-methionine; S-Adenosyl-L-homocysteine; Pyruvate; L-Alanine; L-Aspartate; Glutathione; Sulfate; L-Serine; L-Methionine; Sulfite; L-Cysteine; 2-Oxobutanoate; L-Homocysteine; 5'-Methylthioadenosine; 3-Phospho-D-glycerate; L-Homoserine; Hydrogen sulfide; Methanethiol; L-Aspartate 4-semialdehyde; L-Cystine; L-Cysteate; 3-Sulfino-L-alanine; D-Cysteine; Mercaptopyruvate; O-Acetyl-L-serine; O-Phospho-L-serine; O-Acetyl-L-homoserine; O-Succinyl-L-homoserine; S-Adenosylmethioninamine; 4-Methylthio-2-oxobutanoic acid; 1-Aminocyclopropane-1-carboxylate; L-Homocystine; Thiocysteine; Dehydroalanine; L-Cystathionine; (S)-2-Aminobutanoate; L-Methionine S-oxide; 4-Phospho-L-aspartate; 5-Methylthio-D-ribose; N-Formylmethionine; 3-Phosphonooxypyruvate; S-Inosyl-L-homocysteine; S-Ribosyl-L-homocysteine; S-Methyl-5-thio-D-ribose 1-phosphate; S-Methyl-5-thio-D-ribulose 1-phosphate; Nicotianamine; Aminoacyl-L-methionine; S-Glutathionyl-L-cysteine; 3-Sulfinylpyruvate; 3-Sulfopyruvate; 3-Mercaptolactate; S-Sulfo-L-cysteine; Ethylene; 3-(Methylthio)propanoate; Sulfur dioxide; 1-Deoxy-D-xylulose 5-phosphate; HSO3-; (S)-3-Sulfolactate; (2R)-3-Sulfolactate; 1,2-Dihydroxy-5-(methylthio)pent-1-en-3-one; 2,3-Diketo-5-methylthiopentyl-1-phosphate; 2-Hydroxy-3-keto-5-methylthiopentenyl-1-phosphate; N-Acyl-L-homoserine lactone; 5'-S-Methyl-5'-thioinosine; gamma-L-Glutamyl-L-2-aminobutyrate; Ophthalmate; S-Methyl-1-thio-D-xylulose 5-phosphate

The pathway described above: Cysteine and methionine metabolism - Streptomyces rubrolavendulae
KEGG pathway srn00270
Class: Metabolism > Amino acid metabolism

Cysteine and methionine are sulfur-containing amino acids. Cysteine is synthesized from serine through different pathways in different organism groups. In bacteria and plants, cysteine is converted from serine (via acetylserine) by transfer of hydrogen sulfide. In animals, methionine-derived homocysteine is used as sulfur source and its condensation product with serine (cystathionine) is converted to cysteine. Cysteine is metabolized to pyruvate in multiple routes. Methionine is an essential amino acid, which animals cannot synthesize. In bacteria and plants, methionine is synthesized from aspartate. S-Adenosylmethionine (SAM), synthesized from methionine and ATP, is a methyl group donor in many important transfer reactions including DNA methylation for regulation of gene expression. SAM may also be used to regenerate methionine in the methionine salvage pathway.

[Modules complete in this genome]
* Methionine degradation (M00035)
* Cysteine biosynthesis, homocysteine + serine => cysteine (M00338)
* Methionine biosynthesis, aspartate => homoserine => methionine (M00017)

[Related pathways]
* Glycolysis / Gluconeogenesis; Alanine, aspartate and glutamate metabolism; Glycine, serine and threonine metabolism; Valine, leucine and isoleucine biosynthesis; Taurine and hypotaurine metabolism; Glutathione metabolism; Pyruvate metabolism; Propanoate metabolism; Pantothenate and CoA biosynthesis; Terpenoid backbone biosynthesis; Sulfur metabolism
